Cellulose degradation in Aspergillus phoenicis ATCC 13157

Class: Glycan metabolism. Proteins placed by automatic annotation (unreviewed entries).

Other members. Genes: M752DRAFT_258428 (A0A370P778), M752DRAFT_256104 (A0A370PA50), M752DRAFT_237753 (A0A370PCR3), M752DRAFT_319776 (A0A370PFE0), M752DRAFT_214860 (A0A370PL51)
